Organism: Leptospirillum ferrooxidans C2-3. Proteins placed by automatic annotation (unreviewed entries).

Sub-pathway: D-alanine from L-alanine
Step 1 of 1: alanine racemase (EC 5.1.1.1). Genes: LFE_2148 (I0IRC2)
  L-alanine = D-alanine [RHEA:20249]

Pathway: D-alanine biosynthesis (amino-acid biosynthesis) in Leptospirillum ferrooxidans C2-3.
